Pathway: Oxidative phosphorylation - Spiroplasma helicoides
KEGG pathway shj00190
Organism: Spiroplasma helicoides (Prokaryotes > Bacteria > Mycoplasmatota > Spiroplasma)
Genes are placed on KEGG's reference pathway by orthology. The organism may not use every step.
Class: Metabolism > Energy metabolism

[Genes]
* ppa (SHELI_v1c02510): inorganic pyrophosphatase [K01507; EC 3.6.1.1]
* atpB (SHELI_v1c00620): F-type H+-transporting ATPase subunit a [K02108]
* atpF (SHELI_v1c00640): F-type H+-transporting ATPase subunit b [K02109]
* atpE (SHELI_v1c00630): F-type H+-transporting ATPase subunit c [K02110]
* atpA (SHELI_v1c00660): F0F1 ATP synthase subunit alpha [K02111; EC 7.1.2.2, 7.2.2.1]
* atpD (SHELI_v1c00680): F0F1 ATP synthase subunit beta [K02112; EC 7.1.2.2, 7.2.2.1]
* atpH (SHELI_v1c00650): F-type H+-transporting ATPase subunit delta [K02113]
* atpC (SHELI_v1c00690): F-type H+-transporting ATPase subunit epsilon [K02114]
* atpG (SHELI_v1c00670): F-type H+-transporting ATPase subunit gamma [K02115]

[Modules complete in this genome]
* F-type ATPase, prokaryotes and chloroplasts (M00157)
